Organism: Rattus norvegicus (translated from human by orthology)
Evidence: text mining, prediction, high-throughput screens or automatic expansion of pathway diagrams; not curated as such by hand

Text-mined or predicted regulation:
1. A6HC66 regulates transcription of [this gene product] [PAZAR, DoRothEA confidence D; PMID 21447827]
2. Transcription factors without a cited paper, each regulates transcription of [this gene product]: A0A8I5ZMQ8, A6IHU9, Egr1, Esr1, Ets1, Fos, Foxa1, Gata2, Gata3, Hnf4a, Mitf, Runx1, Tal1, Tfap2c, Tp53, Zfp263 [PAZAR, DoRothEA confidence D]; A6K0R2 [ReMap, DoRothEA confidence D]

Target: Pebp4
Identifier: A0A8I6GL87